mTOR signaling pathway - Anas platyrhynchos (mallard)
KEGG pathway apla04150
Organism: Anas platyrhynchos (mallard) (Eukaryotes > Animals > Birds > Anseriformes)
Derived from the reference map by orthology, which does not show that the pathway is active here.
Class: Environmental Information Processing > Signal transduction

The mammalian (mechanistic) target of rapamycin (mTOR) is a highly conserved serine/threonine protein kinase, which exists in two complexes termed mTOR complex 1 (mTORC1) and 2 (mTORC2). mTORC1 contains mTOR, Raptor, PRAS40, Deptor, mLST8, Tel2 and Tti1. mTORC1 is activated by the presence of growth factors, amino acids, energy status, stress and oxygen levels to regulate several biological processes, including lipid metabolism, autophagy, protein synthesis and ribosome biogenesis. On the other hand, mTORC2, which consists of mTOR, mSin1, Rictor, Protor, Deptor, mLST8, Tel2 and Tti1, responds to growth factors and controls cytoskeletal organization, metabolism and survival.

Interactions and regulation (reference wiring, genes placed by orthology):
  L-Leucine inhibits SESN2.
  SESN2 inhibits MIOS group (MIOS, SEH1L, WDR24, WDR59, SEC13).
  MIOS group inhibits DEPDC5/NPRL2/NPRL3.
  DEPDC5/NPRL2/NPRL3 inhibits 101792295 [RRAGA_B]/119717908 [RRAGA_B].
  101792295 [RRAGA_B]/119717908 [RRAGA_B] binds RRAGC/RRAGD.
  L-Arginine inhibits CASTOR1.
  CASTOR1 inhibits MIOS group.
  CASTOR1 binds CASTOR2.
  AMP activates PRKAA2/PRKAA1.
  PRKAA2/PRKAA1 activates the complex of TSC1/TSC2 + TBC1D7 by phosphorylation.
  PRKAA2/PRKAA1 inhibits MTOR by phosphorylation.
  The complex of TSC1/TSC2 + TBC1D7 inhibits RHEB.
  RHEB activates MTOR.
  MTOR binds MLST8, TELO2, RPTOR and TTI1.
  MTOR activates CLIP1, GRB10, LPIN1 group (LPIN1, LPIN2, LPIN3, 101798519 [LPIN]) and RPS6KB1/RPS6KB2 by phosphorylation.
  MTOR inhibits ULK1/ULK2 and EIF4EBP1 by phosphorylation.
  TELO2 binds TTI1.
  EIF4EBP1 inhibits EIF4E2/EIF4E/EIF4E1B.
  RPS6KB1/RPS6KB2 activates RPS6 by phosphorylation.
  The complex of STK11 + STRADA/STRADB + CAB39/CAB39L activates PRKAA2/PRKAA1 by phosphorylation.
  SLC38A9 activates LAMTOR1 group (LAMTOR1, LAMTOR2, LAMTOR3, LAMTOR5, 101804745 [LAMTOR2]).
  LAMTOR1 group activates the complex of 101792295 [RRAGA_B]/119717908 [RRAGA_B] + RRAGC/RRAGD.
  The complex of 101792295 [RRAGA_B]/119717908 [RRAGA_B] + RRAGC/RRAGD activates MTOR.
  ATP6V1A group (ATP6V1A, ATP6V1B2, ATP6V1B1, ATP6V1C2, ATP6V1C1, ATP6V1D, ATP6V1E1, ATP6V1G1, ATP6V1G3, ATP6V1H) activates LAMTOR1 group.
  FNIP1/FNIP2 binds FLCN.
  The complex of FLCN + FNIP1/FNIP2 activates the complex of 101792295 [RRAGA_B]/119717908 [RRAGA_B] + RRAGC/RRAGD.
  SKP2 inhibits 101792295 [RRAGA_B]/119717908 [RRAGA_B] by ubiquitination.
  RNF152 inhibits 101792295 [RRAGA_B]/119717908 [RRAGA_B] by ubiquitination.
  WNT1 group (WNT1, WNT2, WNT2B, WNT3A, WNT3, WNT4, WNT5B, WNT5A, WNT6, WNT7A, WNT7B, WNT8B, WNT8A, WNT9A, WNT9B, WNT10A, WNT11, WNT16, 101793827 [WNT4], 119717894 [WNT11]) activates the complex of FZD1 group (FZD1, FZD7, FZD2, FZD3, FZD4, FZD8, FZD5, FZD6, FZD10, FZD9) + LRP6/LRP5.
  The complex of FZD1 group + LRP6/LRP5 activates DVL1/DVL3.
  DVL1/DVL3 inhibits GSK3B.
  GSK3B activates the complex of TSC1/TSC2 + TBC1D7 by phosphorylation.
  FZD1 group binds LRP6/LRP5.
  TNFRSF1A activates IKBKB.
  IKBKB inhibits the complex of TSC1/TSC2 + TBC1D7 by phosphorylation.
  DDIT4 activates the complex of TSC1/TSC2 + TBC1D7.
  DEPTOR/101802012 [DEPTOR] inhibits MTOR.
  PTEN inhibits Phosphatidylinositol-3,4,5-trisphosphate by phosphorylation.
  Phosphatidylinositol-3,4,5-trisphosphate activates PDPK1.
  PDPK1 activates AKT1/AKT3 by phosphorylation.
  AKT1/AKT3 activates CHUK.
  AKT1/AKT3 inhibits the complex of TSC1/TSC2 + TBC1D7 by phosphorylation.
  CHUK activates MTOR by phosphorylation.
  MTOR binds RICTOR/101802777 [RICTOR].
  MTOR activates RHOA, PRKCA/PRKCB and SGK1 by phosphorylation.
  RICTOR/101802777 [RICTOR] binds MAPKAP1 and PRR5/PRR5L.
  IGF1/INS activates IGF1R/INSR.
  IGF1R/INSR activates GRB2 and IRS1.
  GRB2 activates SOS1/SOS2.
  SOS1/SOS2 activates HRAS/KRAS/NRAS.
  HRAS/KRAS/NRAS activates BRAF/RAF1.
  BRAF/RAF1 activates MAP2K1/MAP2K2 by phosphorylation.
  MAP2K1/MAP2K2 activates MAPK1 by phosphorylation.
  MAPK1 activates RPS6KA3 group (RPS6KA3, RPS6KA2, RPS6KA6, RPS6KA1) by phosphorylation.
  MAPK1 inhibits the complex of TSC1/TSC2 + TBC1D7 by phosphorylation.
  RPS6KA3 group inhibits the complex of TSC1/TSC2 + TBC1D7 by phosphorylation.
  IRS1 activates PIK3CA group (PIK3CA, PIK3CB, PIK3CD, PIK3R3, PIK3R1, PIK3R2) by phosphorylation.
  PIK3CA group activates Phosphatidylinositol-3,4,5-trisphosphate.
  PIK3CA group activates MTOR by phosphorylation.
  GRB10 inhibits IGF1R/INSR.
  RPS6KB1/RPS6KB2 inhibits IRS1 by phosphorylation.

Genes:
  EIF4E2 (101789545): eukaryotic translation initiation factor 4E type 2 isoform X1 [K03259]
  ATP6V1H (101789737): V-type proton ATPase subunit H isoform X1 [K02144]
  LAMTOR3 (101789870): ragulator complex protein LAMTOR3 [K04370]
  IKBKB (101790255): inhibitor of nuclear factor kappa-B kinase subunit beta isoform X1 [K07209; EC 2.7.11.10]
  WDR59 (101790385): GATOR complex protein WDR59 isoform X2 [K20409]
  LRP6 (101790390): low-density lipoprotein receptor-related protein 6 isoform X1 [K03068]
  DDIT4 (101790553): DNA damage-inducible transcript 4 protein [K08270]
  LRP5 (101790650): low-density lipoprotein receptor-related protein 5 isoform X2 [K03068]
  ATP6V1C2 (101790910): V-type proton ATPase subunit C 2 [K02148]
  RRAGC (101790925): ras-related GTP-binding protein C [K16186]
  MAP2K1 (101791037): LOW QUALITY PROTEIN: dual specificity mitogen-activated protein kinase kinase 1 [K04368; EC 2.7.12.2]
  WNT4 (101791711): protein Wnt-4 [K00408]
  FZD2 (101792127): frizzled-2 [K02235]
  101792295: ras-related GTP-binding protein A [K16185]
  WNT5B (101792356): protein Wnt-5b [K00444]
  FZD8 (101792494): LOW QUALITY PROTEIN: frizzled-8 [K02375]
  ATP6V1D (101792552): V-type proton ATPase subunit D [K02149]
  ATP6V1G1 (101792649): V-type proton ATPase subunit G 1 [K02152]
  WNT7A (101792761): protein Wnt-7a [K00572]
  RPS6KB1 (101792883): ribosomal protein S6 kinase beta-1 isoform X1 [K04688; EC 2.7.11.1]
  RPS6KA3 (101792994): ribosomal protein S6 kinase alpha-3 isoform X3 [K04373; EC 2.7.11.1]
  FLCN (101793020): folliculin [K09594]
  KRAS (101793538): GTPase KRas isoform X1 [K07827]
  IGF1 (101793597): insulin-like growth factor I isoform X1 [K05459]
  HRAS (101793649): GTPase HRas [K02833]
  FZD10 (101793766): frizzled-10 [K02842]
  101793827: protein Wnt-4-like [K00408]
  ATP6V1E1 (101793897): V-type proton ATPase subunit E 1 [K02150]
  ULK2 (101793905): LOW QUALITY PROTEIN: serine/threonine-protein kinase ULK2 [K08269; EC 2.7.11.1]
  BRAF (101794380): serine/threonine-protein kinase B-raf [K04365; EC 2.7.11.1]
  INS (101794427): insulin [K04526]
  ATP6V1A (101794496): V-type proton ATPase catalytic subunit A [K02145; EC 7.1.2.2]
  LPIN1 (101795185): phosphatidate phosphatase LPIN1 isoform X1 [K15728; EC 3.1.3.4]
  DVL1 (101795365): segment polarity protein dishevelled homolog DVL-1 isoform X2 [K02353]
  RAF1 (101795633): RAF proto-oncogene serine/threonine-protein kinase isoform X1 [K04366; EC 2.7.11.1]
  WNT16 (101795639): protein Wnt-16 [K01558]
  STK11 (101795686): serine/threonine-protein kinase STK11 [K07298; EC 2.7.11.1]
  PIK3R3 (101795759): LOW QUALITY PROTEIN: phosphatidylinositol 3-kinase regulatory subunit gamma [K02649]
  INSR (101795803): insulin receptor [K04527; EC 2.7.10.1]
  LPIN2 (101795883): phosphatidate phosphatase LPIN2 isoform X1 [K15728; EC 3.1.3.4]
  PIK3CA (101796183): phosphatidylinositol 4,5-bisphosphate 3-kinase catalytic subunit alpha isoform [K00922; EC 2.7.1.153]
  CASTOR1 (101796563): cytosolic arginine sensor for mTORC1 subunit 1 isoform X1 [K23080]
  GRB10 (101796819): growth factor receptor-bound protein 10 isoform X1 [K20064]
  WNT8B (101796899): protein Wnt-8b [K00714]
  SEH1L (101796905): LOW QUALITY PROTEIN: nucleoporin SEH1 [K14299]
  IRS1 (101796950): LOW QUALITY PROTEIN: insulin receptor substrate 1 [K16172]
  DEPDC5 (101797131): GATOR complex protein DEPDC5 isoform X1 [K20404]
  EIF4E (101797178): eukaryotic translation initiation factor 4E [K03259]
  ULK1 (101797231): serine/threonine-protein kinase ULK1 isoform X1 [K21357; EC 2.7.11.1]
  WNT8A (101797449): protein Wnt-8a [K00714]
  GRB2 (101797458): growth factor receptor-bound protein 2 isoform X1 [K04364]
  RPS6KA2 (101797651): ribosomal protein S6 kinase alpha-2 isoform X2 [K04373; EC 2.7.11.1]
  MIOS (101797819): GATOR complex protein MIOS [K20407]
  FZD1 (101797835): LOW QUALITY PROTEIN: frizzled-1 [K02432]
  RHOA (101797910): transforming protein RhoA [K04513]
  MLST8 (101797928): target of rapamycin complex subunit LST8 isoform X1 [K08266]
  PDPK1 (101798010): 3-phosphoinositide-dependent protein kinase 1 isoform X1 [K06276; EC 2.7.11.1]
  PTEN (101798136): phosphatidylinositol 3,4,5-trisphosphate 3-phosphatase and dual-specificity protein phosphatase PTEN [K01110; EC 3.1.3.16, 3.1.3.48, 3.1.3.67]
  EIF4EBP1 (101798286): eukaryotic translation initiation factor 4E-binding protein 1 [K07205]
  WNT11 (101798327): protein Wnt-11 isoform X1 [K01384]
  101798519: phosphatidate phosphatase LPIN3 isoform X1 [K15728; EC 3.1.3.4]
  TSC1 (101798545): hamartin isoform X1 [K07206]
  STRADB (101798553): STE20-related kinase adapter protein beta isoform X1 [K17532]
  RPS6KA6 (101798660): ribosomal protein S6 kinase alpha-6 isoform X2 [K04373; EC 2.7.11.1]
  NPRL3 (101798704): GATOR complex protein NPRL3 isoform X1 [K20406]
  WDR24 (101798780): GATOR complex protein WDR24 [K20408]
  SLC7A5 (101798857): LOW QUALITY PROTEIN: large neutral amino acids transporter small subunit 1 [K13780]
  ATP6V1G3 (101799077): V-type proton ATPase subunit G 3 [K02152]
  FZD6 (101799157): LOW QUALITY PROTEIN: frizzled-6 [K02376]
  MAPKAP1 (101799502): target of rapamycin complex 2 subunit MAPKAP1 isoform X1 [K20410]
  ATP6V1C1 (101799536): V-type proton ATPase subunit C 1 isoform X1 [K02148]
  PRKCB (101799551): protein kinase C beta type isoform X1 [K19662; EC 2.7.11.13]
  PRKAA2 (101799561): 5'-AMP-activated protein kinase catalytic subunit alpha-2 isoform X1 [K07198; EC 2.7.11.31]
  FZD9 (101799597): frizzled-9 [K02842]
  PIK3R1 (101799717): phosphatidylinositol 3-kinase regulatory subunit alpha isoform X2 [K02649]
  SLC38A9 (101799744): sodium-coupled neutral amino acid transporter 9 isoform X1 [K14995]
  WNT2 (101799824): protein Wnt-2 isoform X1 [K00182]
  LAMTOR2 (101800055): ragulator complex protein LAMTOR2 [K20398]
  WNT3A (101800064): LOW QUALITY PROTEIN: protein Wnt-3a [K00312]
  RRAGD (101800218): ras-related GTP-binding protein D [K16186]
  PRR5 (101800276): proline-rich protein 5 isoform X4 [K20411]
  MAPK1 (101800319): mitogen-activated protein kinase 1 [K04371; EC 2.7.11.24]
  DEPTOR (101800454): LOW QUALITY PROTEIN: DEP domain-containing mTOR-interacting protein [K20402]
  AKT1 (101800458): RAC-alpha serine/threonine-protein kinase [K04456; EC 2.7.11.1]
  FZD5 (101800624): frizzled-5 [K02375]
  STRADA (101800792): STE20-related kinase adapter protein alpha isoform X4 [K08271]
  FZD7 (101800813): LOW QUALITY PROTEIN: frizzled-7 [K02432]
  WNT2B (101800865): protein Wnt-2b [K00182]
  PIK3CB (101800900): phosphatidylinositol 4,5-bisphosphate 3-kinase catalytic subunit beta isoform [K00922; EC 2.7.1.153]
  RPS6KA1 (101800942): ribosomal protein S6 kinase alpha-1 isoform X1 [K04373; EC 2.7.11.1]
  TTI1 (101800958): TELO2-interacting protein 1 homolog isoform X1 [K20403]
  TNFRSF1A (101801004): tumor necrosis factor receptor superfamily member 1A [K03158]
  TBC1D7 (101801159): TBC1 domain family member 7 isoform X1 [K20396]
  RPS6 (101801250): 40S ribosomal protein S6 [K02991]
  PRKAA1 (101801595): 5'-AMP-activated protein kinase catalytic subunit alpha-1 [K07198; EC 2.7.11.31]
  SGK1 (101801765): serine/threonine-protein kinase Sgk1 isoform X1 [K13302; EC 2.7.11.1]
  FNIP2 (101801907): folliculin-interacting protein 2 isoform X1 [K20401]
  101802012: DEP domain-containing mTOR-interacting protein isoform X1 [K20402]
  IGF1R (101802018): insulin-like growth factor 1 receptor isoform X1 [K05087; EC 2.7.10.1]
  PRR5L (101802083): proline-rich protein 5-like isoform X1 [K20411]
  GSK3B (101802112): glycogen synthase kinase-3 beta isoform X1 [K03083; EC 2.7.11.26]
  TELO2 (101802123): telomere length regulation protein TEL2 homolog [K11137]
  CAB39 (101802136): calcium-binding protein 39 [K08272]
  SOS1 (101802245): son of sevenless homolog 1 [K03099]
  WNT5A (101802371): protein Wnt-5a isoform X1 [K00444]
  SESN2 (101802403): sestrin-2 isoform X1 [K20394]
  SKP2 (101802477): S-phase kinase-associated protein 2 [K03875]
  MTOR (101802486): serine/threonine-protein kinase mTOR [K07203; EC 2.7.11.1]
  PRKCA (101802546): protein kinase C alpha type isoform X3 [K02677; EC 2.7.11.13]
  101802777: rapamycin-insensitive companion of mTOR-like isoform X1 [K08267]
  PIK3CD (101802796): phosphatidylinositol 4,5-bisphosphate 3-kinase catalytic subunit delta isoform isoform X1 [K00922; EC 2.7.1.153]
  RICTOR (101803158): rapamycin-insensitive companion of mTOR isoform X1 [K08267]
  CASTOR2 (101803229): cytosolic arginine sensor for mTORC1 subunit 2 [K23081]
  WNT10A (101803237): protein Wnt-10a [K01357]
  WNT3 (101803262): proto-oncogene Wnt-3 [K00312]
  WNT9A (101803319): protein Wnt-9a [K01064]
  WNT6 (101803438): protein Wnt-6 isoform X1 [K00445]
  PIK3R2 (101803461): phosphatidylinositol 3-kinase regulatory subunit beta [K02649]
  DVL3 (101803917): segment polarity protein dishevelled homolog DVL-3 isoform X1 [K02353]
  RHEB (101803921): GTP-binding protein Rheb isoform X2 [K07208]
  WNT9B (101804224): protein Wnt-9b [K01064]
  CAB39L (101804370): calcium-binding protein 39-like isoform X1 [K08272]
  AKT3 (101804556): RAC-gamma serine/threonine-protein kinase isoform X2 [K04456; EC 2.7.11.1]
  SOS2 (101804628): son of sevenless homolog 2 [K03099]
  NRAS (101804733): LOW QUALITY PROTEIN: GTPase NRas [K07828]
  101804745: ragulator complex protein LAMTOR2 [K20398]
  FZD4 (101804770): frizzled-4 [K02354]
  CLIP1 (101804773): CAP-Gly domain-containing linker protein 1 isoform X1 [K10421]
  FZD3 (101804946): frizzled-3 [K02329]
  TSC2 (101804966): tuberin isoform X5 [K07207]
  ATP6V1B2 (101805143): V-type proton ATPase subunit B, brain isoform [K02147]
  WNT7B (101805245): protein Wnt-7b isoform X2 [K00572]
  FNIP1 (101805308): folliculin-interacting protein 1 isoform X1 [K20400]
  RNF152 (106019397): E3 ubiquitin-protein ligase RNF152 [K15705; EC 2.3.2.27]
  NPRL2 (110353781): GATOR complex protein NPRL2 [K20405]
  SEC13 (113841666): protein SEC13 homolog [K14004]
  RPTOR (119713155): LOW QUALITY PROTEIN: regulatory-associated protein of mTOR [K07204]
  LPIN3 (119713359): phosphatidate phosphatase LPIN3 isoform X1 [K15728; EC 3.1.3.4]
  LAMTOR5 (119713977): ragulator complex protein LAMTOR5 [K16344]
  MAP2K2 (119714201): dual specificity mitogen-activated protein kinase kinase 2 isoform X1 [K04369; EC 2.7.12.2]
  ATP6V1B1 (119715003): V-type proton ATPase subunit B, kidney isoform [K02147]
  WNT1 (119715309): proto-oncogene Wnt-1 [K03209]
  LAMTOR1 (119716804): ragulator complex protein LAMTOR1 [K20397]
  RPS6KB2 (119717128): ribosomal protein S6 kinase beta-2 isoform X1 [K04688; EC 2.7.11.1]
  CHUK (119717337): inhibitor of nuclear factor kappa-B kinase subunit alpha [K04467; EC 2.7.11.10]
  119717894: LOW QUALITY PROTEIN: protein Wnt-11b-like [K01384]
  119717908: LOW QUALITY PROTEIN: ras-related GTP-binding protein A-like [K16185]
  EIF4E1B (119718363): eukaryotic translation initiation factor 4E type 1B [K03259]

Compounds on the reference map, across all species:
AMP; L-Arginine; L-Leucine; Phosphatidylinositol-3,4,5-trisphosphate

Related pathways:
  Glycerolipid metabolism; MAPK signaling pathway; Autophagy - animal; Regulation of actin cytoskeleton; Insulin signaling pathway
